Path2Models BMID000000141559: Fatty acid biosynthesis
Organism: Aerococcus urinae (strain ACS-120-V-Col10a)
47 reactions and 13 genes.
The model assigns no subsystems; reactions are grouped by the KEGG pathway of their KEGG reaction, so a group may be only a fragment of its pathway. Arrows are two-way because the pipeline did not curate directions.

reaction | equation | compartment | EC | gene rule | PMID
Hexadecanoyl-[acyl-carrier protein]:malonyl-CoA C-acyltransferase(decarboxylating, oxoacyl- and enoyl-reducing) | H(+) + NADH(2-) + trans-Hexadec-2-enoyl-[acp] <-> NAD(+) + palmitoyl-[acyl-carrier protein] | intracellular | 1.3.1.9, 2.3.1.86 | HMPREF9243_0119 or HMPREF9243_0979 | -
R07762 | CO(2) + 3-Oxostearoyl-[acp] + holo-[acyl-carrier protein] <-> carboxyacetyl-[acyl-carrier protein] + palmitoyl-[acyl-carrier protein] | intracellular | 2.3.1.179, 2.3.1.199, 2.3.1.41 | HMPREF9243_0982 | -
Oleoyl-[acyl-carrier protein] hydrolase | H2O + palmitoyl-[acyl-carrier protein] <-> H(+) + palmitate + holo-[acyl-carrier protein] | intracellular | 2.3.1.85, 3.1.2.14 | HMPREF9243_1251 | -
R08163 | stearate + holo-[acyl-carrier protein] <-> Octadecanoyl-[acyl-carrier protein] + H2O | intracellular | 3.1.2.14 | HMPREF9243_1251 | -
R07765 | H(+) + NADH(2-) + (2E)-Octadecenoyl-[acp] <-> Octadecanoyl-[acyl-carrier protein] + NAD(+) | intracellular | 1.3.1.93 | HMPREF9243_0119 or HMPREF9243_0979 | -
Tetradecanoyl-[acyl-carrier protein]:malonyl-CoA C-acyltransferase(decarboxylating, oxoacyl- and enoyl-reducing) | H(+) + NADH(2-) + trans-Tetradec-2-enoyl-[acp] <-> myristoyl-[acyl-carrier protein] + NAD(+) | intracellular | 1.3.1.9, 2.3.1.86 | HMPREF9243_0119 or HMPREF9243_0979 | -
R08159 | H2O + myristoyl-[acyl-carrier protein] <-> H(+) + myristate + holo-[acyl-carrier protein] | intracellular | 3.1.2.14 | HMPREF9243_1251 | -
Oleoyl-[acyl-carrier-protein] hydrolase | oleate + holo-[acyl-carrier protein] <-> Oleoyl-[acyl-carrier protein] + H2O | intracellular | 3.1.2.14 | HMPREF9243_1251 | -
Dodecanoyl-[acyl-carrier-protein] hydrolase | H2O + a dodecanoyl-[acp] <-> H(+) + laurate + holo-[acyl-carrier protein] | intracellular | 3.1.2.14, 3.1.2.21 | HMPREF9243_1251 | -
acetyl-CoA:[acyl-carrier-protein] S-acetyltransferase | CoA + acetyl-[acyl-carrier protein] <-> acetyl-CoA(4-) + holo-[acyl-carrier protein] | intracellular | 2.3.1.179, 2.3.1.180, 2.3.1.38, 2.3.1.41, 2.3.1.85, 2.3.1.86 | HMPREF9243_0977 | -
Acyl-[acyl-carrier-protein]:malonyl-[acyl-carrier-protein] C-acyltransferase (decarboxylating) | acetyl-[acyl-carrier protein] + carboxyacetyl-[acyl-carrier protein] <-> acetoacetyl-[acyl-carrier protein] + CO(2) + holo-[acyl-carrier protein] | intracellular | 2.3.1.179, 2.3.1.180, 2.3.1.41, 2.3.1.85, 2.3.1.86 | HMPREF9243_0977 or HMPREF9243_0982 | -
Tetradecanoyl-[acyl-carrier protein]:malonyl-[acyl-carrier-protein] C-acyltransferase (decarboxylating) | CO(2) + 3-oxopalmitoyl-[acyl-carrier protein] + holo-[acyl-carrier protein] <-> carboxyacetyl-[acyl-carrier protein] + myristoyl-[acyl-carrier protein] | intracellular | 2.3.1.179, 2.3.1.180, 2.3.1.41, 2.3.1.85, 2.3.1.86 | HMPREF9243_0982 | -
dodecanoyl-[acyl-carrier-protein]:malonyl-[acyl-carrier-protein] C-acyltransferase (decarboxylating) | CO(2) + 3-Oxotetradecanoyl-[acp] + holo-[acyl-carrier protein] <-> carboxyacetyl-[acyl-carrier protein] + a dodecanoyl-[acp] | intracellular | 2.3.1.179, 2.3.1.180, 2.3.1.41, 2.3.1.85, 2.3.1.86 | HMPREF9243_0982 | -
Dodecanoyl-[acyl-carrier protein]:malonyl-CoA C-acyltransferase(decarboxylating, oxoacyl- and enoyl-reducing) | H(+) + NADH(2-) + trans-Dodec-2-enoyl-[acp] <-> a dodecanoyl-[acp] + NAD(+) | intracellular | 1.3.1.9, 2.3.1.86 | HMPREF9243_0119 or HMPREF9243_0979 | -
Dodecanoyl-[acyl-carrier protein]: malonyl-CoA C-acyltransferase(decarboxylating, oxoacyl- and enoyl-reducing and thioester-hydrolysing) | H(+) + trans-Dodec-2-enoyl-[acp] + NADPH <-> NADP(+) + a dodecanoyl-[acp] | intracellular | 1.3.1.10, 2.3.1.85 | HMPREF9243_0119 or HMPREF9243_0979 | -
R07763 | H(+) + 3-Oxostearoyl-[acp] + NADPH <-> 3-Hydroxyoctadecanoyl-[acp] + NADP(+) | intracellular | 1.1.1.100 | HMPREF9243_0981 or HMPREF9243_1163 | -
R07764 | H2O + (2E)-Octadecenoyl-[acp] <-> 3-Hydroxyoctadecanoyl-[acp] | intracellular | 4.2.1.134 | HMPREF9243_0984 | -
(3R)-3-Hydroxypalmitoyl-[acyl-carrier-protein]:NADP+ oxidoreductase | H(+) + 3-oxopalmitoyl-[acyl-carrier protein] + NADPH <-> (3R)-3-Hydroxypalmitoyl-[acyl-carrier protein] + NADP(+) | intracellular | 1.1.1.100, 2.3.1.85, 2.3.1.86 | HMPREF9243_0981 or HMPREF9243_1163 | -
(3R)-3-Hydroxypalmitoyl-[acyl-carrier-protein] hydro-lyase | H2O + trans-Hexadec-2-enoyl-[acp] <-> (3R)-3-Hydroxypalmitoyl-[acyl-carrier protein] | intracellular | 2.3.1.85, 2.3.1.86, 4.2.1.59, 4.2.1.61 | HMPREF9243_0984 | -
(3R)-3-Hydroxytetradecanoyl-[acyl-carrier-protein]:NADP+ oxidoreductase | H(+) + 3-Oxotetradecanoyl-[acp] + NADPH <-> (3R)-3-Hydroxytetradecanoyl-[acyl-carrier protein] + NADP(+) | intracellular | 1.1.1.100, 2.3.1.85, 2.3.1.86 | HMPREF9243_0981 or HMPREF9243_1163 | -
(3R)-3-Hydroxypalmitoyl-[acyl-carrier-protein] hydro-lyase | H2O + trans-Tetradec-2-enoyl-[acp] <-> (3R)-3-Hydroxytetradecanoyl-[acyl-carrier protein] | intracellular | 2.3.1.85, 2.3.1.86, 4.2.1.59, 4.2.1.61 | HMPREF9243_0984 | -
(3R)-3-Hydroxydodecanoyl-[acyl-carrier-protein]:NADP+ oxidoreductase | H(+) + 3-Oxododecanoyl-[acp] + NADPH <-> (R)-3-Hydroxydodecanoyl-[acp] + NADP(+) | intracellular | 1.1.1.100, 2.3.1.85, 2.3.1.86 | HMPREF9243_0981 or HMPREF9243_1163 | -
(3R)-3-Hydroxybutanoyl-[acyl-carrier-protein] hydro-lyase | H2O + trans-Dodec-2-enoyl-[acp] <-> (R)-3-Hydroxydodecanoyl-[acp] | intracellular | 2.3.1.85, 2.3.1.86, 4.2.1.58, 4.2.1.59, 4.2.1.60, 4.2.1.61 | HMPREF9243_0984 | -
(3R)-3-Hydroxydecanoyl-[acyl-carrier-protein]:NADP+ oxidoreductase | H(+) + 3-Oxodecanoyl-[acp] + NADPH <-> (3R)-3-Hydroxydecanoyl-[acyl-carrier protein] + NADP(+) | intracellular | 1.1.1.100, 2.3.1.85, 2.3.1.86 | HMPREF9243_0981 or HMPREF9243_1163 | -
(3R)-3-Hydroxybutanoyl-[acyl-carrier-protein] hydro-lyase | H2O + trans-Dec-2-enoyl-[acp] <-> (3R)-3-Hydroxydecanoyl-[acyl-carrier protein] | intracellular | 2.3.1.85, 2.3.1.86, 4.2.1.58, 4.2.1.59, 4.2.1.60, 4.2.1.61 | HMPREF9243_0984 | -
(3R)-3-Hydroxyoctanoyl-[acyl-carrier-protein]:NADP+ oxidoreductase | H(+) + 3-Oxooctanoyl-[acp] + NADPH <-> (3R)-3-Hydroxyoctanoyl-[acyl-carrier protein] + NADP(+) | intracellular | 1.1.1.100, 2.3.1.85, 2.3.1.86 | HMPREF9243_0981 or HMPREF9243_1163 | -
(3R)-3-Hydroxybutanoyl-[acyl-carrier-protein] hydro-lyase | H2O + trans-Oct-2-enoyl-[acp] <-> (3R)-3-Hydroxyoctanoyl-[acyl-carrier protein] | intracellular | 2.3.1.85, 2.3.1.86, 4.2.1.58, 4.2.1.59, 4.2.1.61 | HMPREF9243_0984 | -
(3R)-3-Hydroxyhexanoyl-[acyl-carrier-protein]:NADP+ oxidoreductase | H(+) + 3-Oxohexanoyl-[acp] + NADPH <-> (R)-3-Hydroxyhexanoyl-[acp] + NADP(+) | intracellular | 1.1.1.100, 2.3.1.85, 2.3.1.86 | HMPREF9243_0981 or HMPREF9243_1163 | -
(3R)-3-Hydroxybutanoyl-[acyl-carrier-protein] hydro-lyase | H2O + trans-Hex-2-enoyl-[acp] <-> (R)-3-Hydroxyhexanoyl-[acp] | intracellular | 2.3.1.85, 2.3.1.86, 4.2.1.58, 4.2.1.59 | HMPREF9243_0984 | -
(3R)-3-Hydroxybutanoyl-[acyl-carrier protein]:NADP+ oxidoreductase | H(+) + acetoacetyl-[acyl-carrier protein] + NADPH <-> NADP(+) + (3R)-3-Hydroxybutanoyl-[acyl-carrier protein] | intracellular | 1.1.1.100, 2.3.1.85, 2.3.1.86 | HMPREF9243_0981 or HMPREF9243_1163 | -
(3R)-3-Hydroxybutanoyl-[acyl-carrier-protein] hydro-lyase | H2O + But-2-enoyl-[acyl-carrier protein] <-> (3R)-3-Hydroxybutanoyl-[acyl-carrier protein] | intracellular | 4.2.1.58, 4.2.1.59 | HMPREF9243_0984 | -
Hexadecanoyl-[acyl-carrier protein:malonyl-CoA C-acyltransferase(decarboxylating, oxoacyl- and enoyl-reducing and thioester-hydrolysing) | H(+) + trans-Hexadec-2-enoyl-[acp] + NADPH <-> NADP(+) + palmitoyl-[acyl-carrier protein] | intracellular | 1.3.1.10, 2.3.1.85 | HMPREF9243_0119 or HMPREF9243_0979 | -
Tetradecanoyl-[acyl-carrier protein]:malonyl-CoA C-acyltransferase(decarboxylating, oxoacyl- and enoyl-reducing and thioester-hydrolysing) | H(+) + trans-Tetradec-2-enoyl-[acp] + NADPH <-> NADP(+) + myristoyl-[acyl-carrier protein] | intracellular | 1.3.1.10, 2.3.1.85 | HMPREF9243_0119 or HMPREF9243_0979 | -
Decanoyl-[acyl-carrier protein]:malonyl-CoA C-acyltransferase(decarboxylating, oxoacyl- and enoyl-reducing and thioester-hydrolysing) | H(+) + trans-Dec-2-enoyl-[acp] + NADPH <-> decanoyl-[acyl-carrier protein] + NADP(+) | intracellular | 1.3.1.10, 2.3.1.85 | HMPREF9243_0119 or HMPREF9243_0979 | -
Decanoyl-[acyl-carrier protein]:malonyl-CoA C-acyltransferase(decarboxylating, oxoacyl- and enoyl-reducing) | H(+) + NADH(2-) + trans-Dec-2-enoyl-[acp] <-> decanoyl-[acyl-carrier protein] + NAD(+) | intracellular | 1.3.1.9, 2.3.1.86 | HMPREF9243_0119 or HMPREF9243_0979 | -
Decanoyl-[acyl-carrier protein]:malonyl-[acyl-carrier-protein] C-acyltransferase (decarboxylating) | CO(2) + 3-Oxododecanoyl-[acp] + holo-[acyl-carrier protein] <-> decanoyl-[acyl-carrier protein] + carboxyacetyl-[acyl-carrier protein] | intracellular | 2.3.1.179, 2.3.1.180, 2.3.1.41, 2.3.1.85, 2.3.1.86 | HMPREF9243_0982 | -
Octanoyl-[acyl-carrier protein]:malonyl-[acyl-carrier-protein] C-acyltransferase (decarboxylating) | CO(2) + 3-Oxodecanoyl-[acp] + holo-[acyl-carrier protein] <-> carboxyacetyl-[acyl-carrier protein] + octanoyl-[acyl-carrier protein] | intracellular | 2.3.1.179, 2.3.1.180, 2.3.1.41, 2.3.1.85, 2.3.1.86 | HMPREF9243_0982 | -
hexanoyl-[acyl-carrier protein]:malonyl-[acyl-carrier-protein] C-acyltransferase (decarboxylating) | CO(2) + 3-Oxooctanoyl-[acp] + holo-[acyl-carrier protein] <-> carboxyacetyl-[acyl-carrier protein] + Hexanoyl-[acp] | intracellular | 2.3.1.179, 2.3.1.180, 2.3.1.41, 2.3.1.85, 2.3.1.86 | HMPREF9243_0982 | -
Hexanoyl-[acyl-carrier protein]:malonyl-CoA C-acyltransferase(decarboxylating, oxoacyl- and enoyl-reducing) | H(+) + NADH(2-) + trans-Hex-2-enoyl-[acp] <-> Hexanoyl-[acp] + NAD(+) | intracellular | 1.3.1.9, 2.3.1.86 | HMPREF9243_0119 or HMPREF9243_0979 | -
Hexanoyl-[acyl-carrier protein]:oxoacyl- and enoyl-reducing and thioester-hydrolysing) | H(+) + trans-Hex-2-enoyl-[acp] + NADPH <-> Hexanoyl-[acp] + NADP(+) | intracellular | 1.3.1.10, 2.3.1.85 | HMPREF9243_0119 or HMPREF9243_0979 | -
Octanoyl-[acyl-carrier protein]:malonyl-CoA C-acyltransferase(decarboxylating, oxoacyl- and enoyl-reducing and thioester-hydrolysing) | H(+) + trans-Oct-2-enoyl-[acp] + NADPH <-> NADP(+) + octanoyl-[acyl-carrier protein] | intracellular | 1.3.1.10, 2.3.1.85 | HMPREF9243_0119 or HMPREF9243_0979 | -
Butyryl-[acyl-carrier protein]:malonyl-CoA C-acyltransferase(decarboxylating, oxoacyl- and enoyl-reducing and thioester-hydrolysing) | H(+) + But-2-enoyl-[acyl-carrier protein] + NADPH <-> Butyryl-[acp] + NADP(+) | intracellular | 1.3.1.10 | HMPREF9243_0119 or HMPREF9243_0979 | -
Butyryl-[acyl-carrier protein]:malonyl-CoA C-acyltransferase(decarboxylating, oxoacyl- and enoyl-reducing) | H(+) + NADH(2-) + But-2-enoyl-[acyl-carrier protein] <-> Butyryl-[acp] + NAD(+) | intracellular | 1.3.1.9, 2.3.1.86 | HMPREF9243_0119 or HMPREF9243_0979 | -
butyryl-[acyl-carrier protein]:malonyl-[acyl-carrier-protein] C-acyltransferase (decarboxylating) | CO(2) + 3-Oxohexanoyl-[acp] + holo-[acyl-carrier protein] <-> carboxyacetyl-[acyl-carrier protein] + Butyryl-[acp] | intracellular | 2.3.1.179, 2.3.1.180, 2.3.1.41, 2.3.1.85, 2.3.1.86 | HMPREF9243_0982 | -
Malonyl-CoA:[acyl-carrier-protein] S-malonyltransferase | CoA + carboxyacetyl-[acyl-carrier protein] <-> malonyl-CoA(5-) + holo-[acyl-carrier protein] | intracellular | 2.3.1.0, 2.3.1.39, 2.3.1.85, 2.3.1.86 | HMPREF9243_0980 | -
Acetyl-CoA:carbon-dioxide ligase (ADP-forming) | H(+) + malonyl-CoA(5-) + ADP + phosphate <-> acetyl-CoA(4-) + ATP + bicarbonate | intracellular | 6.4.1.2 | HMPREF9243_0983 or HMPREF9243_0985 or HMPREF9243_0986 or HMPREF9243_0987 | -
Octanoyl-[acyl-carrier protein]:malonyl-CoA C-acyltransferase(decarboxylating, oxoacyl- and enoyl-reducing) | H(+) + NADH(2-) + trans-Oct-2-enoyl-[acp] <-> NAD(+) + octanoyl-[acyl-carrier protein] | intracellular | 1.3.1.9, 2.3.1.86 | HMPREF9243_0119 or HMPREF9243_0979 | -